A KEGG organism pathway
Organism: Crinalium epipsammum (Prokaryotes > Bacteria > Cyanobacteriota > Crinalium)
The steps and any description are KEGG's general ones. This genome's genes are matched to them by orthology.

Reactions
* Daidzin => Daidzein. Daidzin + H2O <=> Daidzein + beta-D-Glucose (R13051, EC 3.2.1.21). Catalysed by beta-glucosidase: Cri9333_2911.
* Genistin => Genistein. Genistin + H2O <=> Genistein + beta-D-Glucose (R13052, EC 3.2.1.21). Catalysed by beta-glucosidase: Cri9333_2911.
* Isoquercitrin => Quercetin. Isoquercitrin + H2O <=> Quercetin + beta-D-Glucose (R13065, EC 3.2.1.21). Catalysed by beta-glucosidase: Cri9333_2911.
* Naringenin 7-O-beta-D-glucoside => Naringenin. Naringenin 7-O-beta-D-glucoside + H2O <=> Naringenin + beta-D-Glucose (R13081, EC 3.2.1.21). Catalysed by beta-glucosidase: Cri9333_2911.

Name of this pathway: Degradation of flavonoids - Crinalium epipsammum
KEGG pathway cep00946
Class: Metabolism > Biosynthesis of other secondary metabolites
